Mismatch repair - Vibrio parahaemolyticus UCM-V493
KEGG pathway vph03430
Organism: Vibrio parahaemolyticus UCM-V493 (Prokaryotes > Bacteria > other Gammaproteobacteria > Vibrio)
Projected from a reference pathway through KEGG orthologs, so not all of it need apply to this organism.
Class: Genetic Information Processing > Replication and repair

Genes:
- VPUCM_2639: DNA mismatch repair protein MutS [K03555]
- VPUCM_2915: DNA mismatch repair protein MutL [K03572]
- VPUCM_0509: DNA mismatch repair endonuclease MutH [K03573]
- VPUCM_3092: ATP-dependent DNA helicase UvrD/PcrA [K03657; EC 5.6.2.4]
- VPUCM_1917: Exodeoxyribonuclease I [K01141; EC 3.1.11.1]
- VPUCM_0599: Exodeoxyribonuclease VII large subunit [K03601; EC 3.1.11.6]
- VPUCM_2534: Exodeoxyribonuclease VII small subunit [K03602; EC 3.1.11.6]
- VPUCM_0502: Single-stranded-DNA-specific exonuclease RecJ [K07462; EC 3.1.-.-]
- VPUCM_0754: Single-stranded DNA-binding protein [K03111]
- VPUCM_2812: Single-stranded DNA-binding protein [K03111]
- VPUCM_0934: DNA polymerase III alpha subunit [K02337; EC 2.7.7.7]
- VPUCM_0010: DNA polymerase III beta subunit [K02338; EC 2.7.7.7]
- VPUCM_2266: DNA polymerase III subunits gamma and tau [K02343; EC 2.7.7.7]
- VPUCM_2497: DNA polymerase III delta subunit [K02340; EC 2.7.7.7]
- VPUCM_2119: DNA polymerase III delta prime subunit [K02341; EC 2.7.7.7]
- VPUCM_0720: DNA polymerase III, epsilon subunit-like protein [K02342; EC 2.7.7.7]
- VPUCM_0846: DNA polymerase III epsilon subunit [K02342; EC 2.7.7.7]
- VPUCM_0945: DNA polymerase III epsilon subunit [K02342; EC 2.7.7.7]
- VPUCM_1315: DNA polymerase III epsilon subunit [K02342; EC 2.7.7.7]
- VPUCM_1805: DEDDh 3'-5' exonuclease domain of the epsilon subunit of DNA polymerase III [K02342; EC 2.7.7.7]
- VPUCM_20068: DNA polymerase III epsilon subunit [K02342; EC 2.7.7.7]
- VPUCM_20695: DNA polymerase III alpha subunit [K02342; EC 2.7.7.7]
- VPUCM_2975: 3'-5' exonuclease domain epsilon subunit of DNA polymerase III, PA3232-type [K02342; EC 2.7.7.7]
- VPUCM_2736: DNA polymerase III chi subunit [K02339; EC 2.7.7.7]
- VPUCM_0694: DNA polymerase III psi subunit [K02344; EC 2.7.7.7]
- VPUCM_2428: DNA ligase [K01972; EC 6.5.1.2]
- VPUCM_2845: Methyl-directed repair DNA adenine methylase [K06223; EC 2.1.1.72]
